L-proline degradation into L-glutamate in Ectopseudomonas oleovorans

Class: Amino-acid degradation. Proteins placed by automatic annotation (unreviewed entries).

Sub-pathway: L-glutamate from L-proline
Step 2 of 2: L-glutamate gamma-semialdehyde dehydrogenase (EC 1.2.1.88); proline dehydrogenase (EC 1.5.5.2). Genes: putA (DBO86_18290, A0A2T5PJ05)
  L-glutamate 5-semialdehyde + NAD(+) + H2O = L-glutamate + NADH + 2 H(+) [RHEA:30235]
  L-proline + a quinone = (S)-1-pyrroline-5-carboxylate + a quinol + H(+) [RHEA:23784]
